Pathway: Motor proteins - Penaeus chinensis (fleshy prawn)
KEGG pathway pchn04814
Organism: Penaeus chinensis (fleshy prawn) (Eukaryotes > Animals > other Arthropods > Crustaceans)
Projected from a reference pathway through KEGG orthologs, so not all of it need apply to this organism.
Class: Cellular Processes > Cell motility

Genes
  Dhc64C (125033178): LOW QUALITY PROTEIN: dynein heavy chain, cytoplasmic-like [K10413]
  btv (125041166): cytoplasmic dynein 2 heavy chain 1-like [K10414]
  sw (125047057): cytoplasmic dynein 1 intermediate chain 2-like isoform X1 [K10415]
  125035424: cytoplasmic dynein 2 light intermediate chain 1-like [K10417]
  125026173: dynein light chain 1, cytoplasmic isoform X1 [K10418]
  robl (125029612): dynein light chain roadblock-type 2-like [K10419]
  Dlc90F (125032471): dynein light chain Tctex-type 1-like [K10420]
  125025531: LOW QUALITY PROTEIN: dynein beta chain, ciliary-like [K10408]
  125025599: dynein axonemal heavy chain 3-like [K10408]
  125028726: dynein axonemal heavy chain 5-like [K10408]
  Dhc36C (125030630): LOW QUALITY PROTEIN: dynein axonemal heavy chain 7-like [K10408]
  125033301: dynein axonemal heavy chain 7-like [K10408]
  125033626: uncharacterized protein LOC125033626 [K10408]
  Dhc1 (125034905): LOW QUALITY PROTEIN: dynein axonemal heavy chain 5-like [K10408]
  125025180: dynein intermediate chain 2, ciliary-like [K10409]
  125025502: dynein intermediate chain 2, ciliary-like [K10409]
  125025596: dynein intermediate chain 2, ciliary-like [K10409]
  125034460: dynein axonemal intermediate chain 1-like [K10409]
  125034924: dynein intermediate chain 2, ciliary-like [K10409]
  125034998: dynein axonemal intermediate chain 1-like [K10409]
  125043063: dynein axonemal intermediate chain 1-like [K10409]
  125032324: dynein axonemal intermediate chain 2-like [K11143]
  125047011: dynein axonemal intermediate chain 4-like [K24723]
  Dnali1 (125029995): 33 kDa inner dynein arm light chain, axonemal-like [K10410]
  125042689: 33 kDa inner dynein arm light chain, axonemal-like [K10410]
  ODA-Dnal1 (125044807): LOW QUALITY PROTEIN: dynein axonemal light chain 1-like [K10411]
  125040857: dynein axonemal light chain 4-like [K10412]
  DCTN1-p150 (125026674): dynactin subunit 1-like isoform X1 [K04648]
  DCTN2-p50 (125044964): dynactin subunit 2-like [K10424]
  DCTN3-p24 (125035266): uncharacterized protein LOC125035266 [K10425]
  DCTN4-p62 (125028060): dynactin subunit 4-like isoform X1 [K10426]
  DCTN5-p25 (125035848): dynactin subunit 5-like [K10427]
  DCTN6-p27 (125028025): dynactin subunit 6-like [K10428]
  Arp1 (125034540): alpha-centractin-like [K16575]
  Arp10 (125028996): actin-related protein 10-like [K16576]
  cpa (125045451): F-actin-capping protein subunit alpha-like isoform X1 [K10364]
  cpb (125042625): F-actin-capping protein subunit beta isoform X1 [K10365]
  125026771: bicaudal D-related protein homolog isoform X1 [K16756]
  125027135: protein Hook homolog 3-like isoform X1 [K16536]
  125024677: tubulin alpha-8 chain-like [K07374]
  125026194: tubulin alpha-3 chain-like [K07374]
  125026460: tubulin alpha-1A chain-like [K07374]
  125028021: tubulin alpha-1 chain-like [K07374]
  125029087: tubulin alpha-1A chain [K07374]
  125030340: tubulin alpha-8 chain-like [K07374]
  125031135: tubulin alpha-1 chain-like isoform X1 [K07374]
  125031887: tubulin alpha-3 chain-like isoform X1 [K07374]
  125035135: tubulin alpha-1D chain [K07374]
  125035334: tubulin alpha chain-like [K07374]
  125037299: tubulin alpha-2/alpha-4 chain-like [K07374]
  125041668: tubulin alpha-3 chain [K07374]
  125041756: tubulin alpha-1 chain [K07374]
  125029510: tubulin beta chain [K07375]
  125030539: tubulin beta-2 chain isoform X1 [K07375]
  125032414: tubulin beta chain-like isoform X1 [K07375]
  125038921: tubulin beta-1 chain [K07375]
  125039585: tubulin beta chain-like isoform X1 [K07375]
  125040520: tubulin beta chain-like [K07375]
  125047030: tubulin beta chain-like [K07375]
  125043134: tubulin gamma-1 chain [K10389]
  125029595: kinesin heavy chain-like isoform X1 [K10396; EC 5.6.1.3]
  125040014: LOW QUALITY PROTEIN: kinesin heavy chain-like [K10396; EC 5.6.1.3]
  Klc (125042377): LOW QUALITY PROTEIN: kinesin light chain-like [K10407]
  Klp64D (125047020): kinesin-like protein KIF3A [K10394]
  125038122: kinesin-like protein KIF3B isoform X1 [K20196]
  Kap3 (125040603): kinesin-associated protein 3-like isoform X1 [K25388]
  unc-104 (125043462): kinesin-like protein unc-104 isoform X1 [K10392]
  Khc-73 (125042974): kinesin-like protein KIF13A isoform X1 [K17914]
  125042749: kinesin-like protein KIF14 [K17915]
  Klp98A (125041808): LOW QUALITY PROTEIN: kinesin-like protein Klp98A [K17916]
  125029163: chromosome-associated kinesin KIF4-like isoform X1 [K10395]
  Klp31E (125046425): kinesin-like protein KIF21A isoform X1 [K24185]
  Klp61F (125032154): kinesin-like protein Klp61F [K10398]
  125029674: kinesin-like protein KIF20B isoform X1 [K10402]
  pav (125033656): kinesin-like protein KIF23 isoform X1 [K17387]
  125026418: centromere-associated protein E-like [K11498]
  125032518: uncharacterized protein LOC125032518 [K10401]
  Kif19A (125039211): kinesin-like protein KIF19 [K26157]
  125044917: uncharacterized protein LOC125044917 [K10404]
  Klp10A (125044345): kinesin-like protein KIF2A isoform X1 [K10393]
  125042167: carboxy-terminal kinesin 2-like isoform X1 [K10405; EC 5.6.1.4]
  125032078: unconventional myosin-Ie-like isoform X1 [K10356]
  125039370: unconventional myosin-Ia-like [K10356]
  Myo61F (125042381): unconventional myosin IC-like isoform X1 [K10356]
  Myo31DF (125046452): unconventional myosin ID-like [K10356]
  ninaC (125031170): neither inactivation nor afterpotential protein C-like [K08834; EC 2.7.11.1]
  125033666: myosin-IIIb-like isoform X1 [K08834; EC 2.7.11.1]
  didum (125037523): unconventional myosin-Va-like isoform X1 [K10357]
  ck (125045244): myosin-VIIa-like isoform X1 [K10359]
  125027868: unconventional myosin-IXAa-like [K10360]
  125030345: LOW QUALITY PROTEIN: unconventional myosin-XV-like [K10361]
  125041640: myosin heavy chain, muscle-like isoform X1 [K17751]
  125044591: LOW QUALITY PROTEIN: myosin heavy chain, muscle-like [K17751]
  125044592: myosin heavy chain, muscle-like [K17751]
  125044601: myosin heavy chain, muscle-like [K17751]
  125044602: myosin heavy chain, muscle-like [K17751]
  125044603: myosin heavy chain, muscle-like [K17751]
  125044604: myosin heavy chain, muscle-like [K17751]
  125044605: myosin heavy chain, muscle-like [K17751]
  125044606: myosin heavy chain, muscle-like [K17751]
  125044607: myosin heavy chain, muscle-like [K17751]
  125044609: myosin heavy chain, muscle-like [K17751]
  125044722: myosin heavy chain, muscle-like isoform X1 [K17751]
  125044723: LOW QUALITY PROTEIN: myosin heavy chain, muscle-like [K17751]
  125044724: myosin heavy chain, muscle-like [K17751]
  125044725: myosin heavy chain, muscle-like isoform X1 [K17751]
  125044727: myosin heavy chain, muscle-like [K17751]
  125044729: myosin heavy chain, muscle-like [K17751]
  125044731: myosin heavy chain, muscle-like [K17751]
  125044732: myosin heavy chain, muscle-like [K17751]
  125044733: myosin heavy chain, muscle-like [K17751]
  125044896: LOW QUALITY PROTEIN: myosin heavy chain, muscle-like [K17751]
  125044898: LOW QUALITY PROTEIN: myosin heavy chain, muscle-like [K17751]
  125044899: myosin heavy chain, muscle-like [K17751]
  zip (125047788): myosin heavy chain, non-muscle-like [K10352]
  Mlc-c (125037500): myosin-2 essential light chain-like [K12751]
  125040016: actin-like [K10354]
  125039815: actin-like [K12314]
  125039816: actin-like [K12314]
  125039817: actin [K12314]
  125039917: actin-like [K12314]
  125039918: actin-like [K12314]
  125039919: actin-like [K12314]
  125040124: actin-like [K12314]
  125040173: actin-like [K12314]
  125040174: actin-like [K12314]
  125040175: actin-like [K12314]
  125040176: actin-like [K12314]
  125040177: actin-like [K12314]
  125040178: actin-like [K12314]
  125040203: actin-like [K12314]
  125040205: actin-like [K12314]
  125040222: actin-like [K12314]
  125040223: actin-like [K12314]
  125040240: actin-like [K12314]
  125040241: actin-like [K12314]
  125040252: actin-like [K12314]
  125040253: actin-like [K12314]
  125040261: actin-like [K12314]
  125032954: actin, cytoplasmic A3-like [K05692]
  125034430: actin-5C [K05692]
  125039822: actin-57B-like [K05692]
  125039830: actin-57B-like [K05692]
  125039831: actin, muscle-like [K05692]
  125039874: actin-57B-like [K05692]
  125039875: actin, muscle-like isoform X1 [K05692]
  125039921: actin, muscle-like [K05692]
  125039938: actin, muscle-like [K05692]
  125039945: actin, muscle-like [K05692]
  125039947: actin-like [K05692]
  125039956: actin-3, muscle-specific-like [K05692]
  125040019: actin-85C-like [K05692]
  125040021: actin-3, muscle-specific-like [K05692]
  125040033: actin, muscle-like [K05692]
  125040034: actin, muscle-like [K05692]
  125040035: actin, muscle-like [K05692]
  125040039: actin-5, muscle-specific-like [K05692]
  125040049: actin, muscle-like [K05692]
  125040055: actin-2-like [K05692]
  125040071: actin-like [K05692]
  125040073: actin-like [K05692]
  125040074: actin, muscle-like [K05692]
  125040094: actin-2, muscle-specific-like [K05692]
  125040095: actin-2, muscle-specific-like [K05692]
  125040209: actin, muscle-type A2-like [K05692]
  125040210: actin, muscle-like [K05692]
  125040211: actin-2, muscle-specific-like [K05692]
  125040217: actin-like [K05692]
  125040233: actin-like [K05692]
  125040235: actin, muscle-like [K05692]
  125040236: actin-2, muscle-specific-like isoform X1 [K05692]
  125040265: actin, muscle-like [K05692]
  TpnT (125027960): troponin T, skeletal muscle-like isoform X1 [K12046]
  Tm1 (125048035): tropomyosin isoform X1 [K10373]
